Organism: Trichophyton interdigitale MR816. Proteins placed by automatic annotation (unreviewed entries).

Sub-pathway: CTP from UDP
Step 2 of 2: CTP synthase (glutamine hydrolyzing) (EC 6.3.4.2). Genes: H109_01764 (A0A059JF63)
  UTP + L-glutamine + ATP + H2O = CTP + L-glutamate + ADP + phosphate + 2 H(+) [RHEA:26426]

Pathway: CTP biosynthesis via de novo pathway (pyrimidine metabolism) in Trichophyton interdigitale MR816.
